A KEGG organism pathway
Organism: Metabacillus rhizosphaerae (Prokaryotes > Bacteria > Bacilli > Metabacillus)
Genes are placed on KEGG's reference pathway by orthology. The organism may not use every step.

## Reaction sequence 1
1. L-Arginine => Agmatine. L-Arginine <=> Agmatine + CO2 (R00566, EC 4.1.1.19). Catalysed by arginine decarboxylase: WCV66_20615.
2. Agmatine => Putrescine. Agmatine + H2O <=> Putrescine + Urea (R01157, EC 3.5.3.11). Catalysed by agmatinase: speB (WCV66_04555).
3. New starting compound: S-Adenosyl-L-methionine => S-Adenosylmethioninamine. S-Adenosyl-L-methionine + H+ <=> S-Adenosylmethioninamine + CO2 (R00178, EC 4.1.1.50). Catalysed by S-adenosylmethionine decarboxylase: speD (WCV66_10770), speD (WCV66_15025).
4. S-Adenosylmethioninamine + Putrescine => Spermidine. S-Adenosylmethioninamine + Putrescine <=> 5'-Methylthioadenosine + Spermidine (R01920, EC 2.5.1.16). Catalysed by spermidine synthase: speE (WCV66_04550), WCV66_05685, speE (WCV66_23120).

## Reaction sequence 2
1. L-Ornithine <=> L-Glutamate 5-semialdehyde. L-Ornithine + 2-Oxoglutarate <=> L-Glutamate 5-semialdehyde + L-Glutamate (R00667, EC 2.6.1.13). Catalysed by ornithine--oxo-acid transaminase: WCV66_22120.
2. L-Glutamate 5-semialdehyde <=> (S)-1-Pyrroline-5-carboxylate. L-Glutamate 5-semialdehyde <=> (S)-1-Pyrroline-5-carboxylate + H2O (R03314). Non-enzymatic.
3. (S)-1-Pyrroline-5-carboxylate <=> L-Proline. L-Proline + NAD+ <=> (S)-1-Pyrroline-5-carboxylate + NADH + H+ (R01248, EC 1.5.1.2). Catalysed by pyrroline-5-carboxylate reductase: proC (WCV66_12875), proC (WCV66_14300), proC (WCV66_21855). Alternatively: L-Proline + NADP+ <=> (S)-1-Pyrroline-5-carboxylate + NADPH + H+ (R01251, EC 1.5.1.2). Catalysed by pyrroline-5-carboxylate reductase: proC.
4. L-Proline => (S)-1-Pyrroline-5-carboxylate. L-Proline + Quinone <=> (S)-1-Pyrroline-5-carboxylate + Hydroquinone (R01253, EC 1.5.5.2). Catalysed by proline dehydrogenase: WCV66_07685, WCV66_23215.

## Reaction sequence 3
1. L-Glutamate => L-Glutamyl 5-phosphate. ATP + L-Glutamate <=> ADP + L-Glutamyl 5-phosphate (R00239, EC 2.7.2.11). Catalysed by glutamate 5-kinase: proB (WCV66_21850), proB (WCV66_23555).
2. L-Glutamyl 5-phosphate => L-Glutamate 5-semialdehyde. L-Glutamate 5-semialdehyde + Orthophosphate + NADP+ <=> L-Glutamyl 5-phosphate + NADPH + H+ (R03313, EC 1.2.1.41). Catalysed by glutamate-5-semialdehyde dehydrogenase: WCV66_21845, WCV66_23550.
3. L-Glutamate 5-semialdehyde <=> (S)-1-Pyrroline-5-carboxylate. L-Glutamate 5-semialdehyde <=> (S)-1-Pyrroline-5-carboxylate + H2O (R03314). Non-enzymatic.
4. (S)-1-Pyrroline-5-carboxylate <=> L-Proline. Reaction R01251 (proC), as in step 3 of reaction sequence 2.

## Further reactions
- N4-Acetylaminobutanal => 4-Acetamidobutanoate. N4-Acetylaminobutanal + NAD+ + H2O <=> 4-Acetamidobutanoate + NADH + H+ (R05050, EC 1.2.1.3). Catalysed by aldehyde dehydrogenase (NAD+): WCV66_07275.
- L-Glutamate 5-semialdehyde => L-Glutamate. L-Glutamate 5-semialdehyde + NADP+ + H2O <=> L-Glutamate + NADPH + H+ (R13148, EC 1.2.1.88). Catalysed by 1-pyrroline-5-carboxylate dehydrogenase: pruA (WCV66_01670), pruA (WCV66_23210).
- L-Arginine => L-Ornithine. L-Arginine + H2O <=> L-Ornithine + Urea (R00551, EC 3.5.3.1). Catalysed by arginase: rocF (WCV66_22125).
- 4-Guanidinobutanamide => 4-Guanidinobutanoate. 4-Guanidinobutanamide + H2O <=> 4-Guanidinobutanoate + Ammonia (R03180, EC 3.5.1.4). Catalysed by amidase: WCV66_26435.
- 4-Aminobutyraldehyde => 4-Aminobutanoate. 4-Aminobutyraldehyde + NADP+ + H2O <=> 4-Aminobutanoate + NADPH + H+ (R01986, EC 1.2.1.3). Catalysed by aldehyde dehydrogenase (NAD+): WCV66_07275.
- 4-Aminobutyraldehyde => 4-Aminobutanoate. 4-Aminobutyraldehyde + NAD+ + H2O <=> 4-Aminobutanoate + NADH + H+ (R02549, EC 1.2.1.3). Catalysed by aldehyde dehydrogenase (NAD+): WCV66_07275.
- L-Glutamate 5-semialdehyde => L-Glutamate. L-Glutamate 5-semialdehyde + NAD+ + H2O <=> L-Glutamate + NADH + H+ (R00245, EC 1.2.1.88). Catalysed by 1-pyrroline-5-carboxylate dehydrogenase: pruA.
- (S)-1-Pyrroline-5-carboxylate => L-Glutamate. (S)-1-Pyrroline-5-carboxylate + NAD+ + 2 H2O <=> L-Glutamate + NADH + H+ (R00707, EC 1.2.1.88). Catalysed by 1-pyrroline-5-carboxylate dehydrogenase: pruA.
- L-Proline => Hydroxyproline. L-Proline + 2-Oxoglutarate + Oxygen <=> Hydroxyproline + Succinate + CO2 (R01252, EC 1.14.11.2). Catalysed by prolyl 4-hydroxylase: WCV66_05490.
- L-1-Pyrroline-3-hydroxy-5-carboxylate => Hydroxyproline. Hydroxyproline + NAD+ <=> L-1-Pyrroline-3-hydroxy-5-carboxylate + NADH + H+ (R03291, EC 1.5.1.2). Catalysed by pyrroline-5-carboxylate reductase: proC.
- L-1-Pyrroline-3-hydroxy-5-carboxylate => Hydroxyproline. Hydroxyproline + NADP+ <=> L-1-Pyrroline-3-hydroxy-5-carboxylate + NADPH + H+ (R03293, EC 1.5.1.2). Catalysed by pyrroline-5-carboxylate reductase: proC.
- L-4-Hydroxyglutamate semialdehyde => L-erythro-4-Hydroxyglutamate. L-erythro-4-Hydroxyglutamate + NADH + H+ <=> L-4-Hydroxyglutamate semialdehyde + NAD+ + H2O (R05051, EC 1.2.1.88). Catalysed by 1-pyrroline-5-carboxylate dehydrogenase: pruA.
- L-erythro-4-Hydroxyglutamate => (4R)-4-Hydroxy-2-oxoglutarate. D-Aspartate + (4R)-4-Hydroxy-2-oxoglutarate <=> Oxaloacetate + L-erythro-4-Hydroxyglutamate (R05053, EC 2.6.1.21). Catalysed by D-alanine transaminase: dat (WCV66_15765).
- L-1-Pyrroline-3-hydroxy-5-carboxylate => L-erythro-4-Hydroxyglutamate. L-1-Pyrroline-3-hydroxy-5-carboxylate + NAD+ + 2 H2O <=> L-erythro-4-Hydroxyglutamate + NADH + H+ (R04444, EC 1.2.1.88). Catalysed by 1-pyrroline-5-carboxylate dehydrogenase: pruA.
- L-1-Pyrroline-3-hydroxy-5-carboxylate => L-erythro-4-Hydroxyglutamate. L-1-Pyrroline-3-hydroxy-5-carboxylate + NADP+ + 2 H2O <=> L-erythro-4-Hydroxyglutamate + NADPH + H+ (R04445, EC 1.2.1.88). Catalysed by 1-pyrroline-5-carboxylate dehydrogenase: pruA.

Name of this pathway: Arginine and proline metabolism - Metabacillus rhizosphaerae
KEGG pathway mrl00330
Class: Metabolism > Amino acid metabolism

## Modules complete in this genome
- Polyamine biosynthesis, arginine => agmatine => putrescine => spermidine (M00133)
- Proline biosynthesis, glutamate => proline (M00015)
- Proline degradation, proline => glutamate (M00970)
- Proline metabolism (M00972)
